One subsystem of EMBL GEMs Nocardiopsis flavescens CGMCC 4 5723, a genome-scale metabolic model of Nocardiopsis flavescens CGMCC 4 5723: 11 reactions and 7 genes.
The model file names no subsystems; reactions are grouped by the subsystem or pathway that their identifiers have in BiGG, VMH, KEGG or MetaCyc, so a group may be only a fragment of its pathway.

1. Alpha amylase, EC 3.2.1.1
   Starch -> Dextrin  (extracellular space)
   Genes: WP_073381663.1

2. Aldehyde dehydrogenase  propanal  NAD
   H2O + NAD+ + Propanal -> 2 H+ + NADH + Propionate (n-C3:0)  (cytosol)
   Genes: WP_073378738.1

3. Aldehyde dehydrogenase  aminoacetaldehyde  NAD
   H2O + NAD+ + Aminoacetaldehyde -> Glycine + H+ + NADH  (cytosol)
   Genes: WP_073378738.1

4. Aldehyde dehydrogenase  hexanal  NAD, EC 1.2.1.3, 1.2.1.36, 1.2.1.48
   H2O + NAD+ + Hexanal -> 2 H+ + Hexanoate (n-C6:0) + NADH  (cytosol)
   Genes: WP_073378738.1

5. Arabinose reductase, EC 1.1.1.2, 1.1.1.21
   L-Arabinose + H+ + NADPH <-> NADP+ + L Arabinitol  (cytosol)
   Genes: WP_073377815.1 or WP_073378659.1

6. Glucarate dehydratase, EC 4.2.1.40
   D-Glucarate -> H2O + 5 Dehydro 4 deoxy D glucarate  (cytosol)
   Genes: WP_073378724.1

7. 5 dehydro 4 deoxyglucarate aldolase, EC 4.1.2.20
   5 Dehydro 4 deoxy D glucarate -> Pyruvate + 2 Hydroxy 3 oxopropanoate  (cytosol)

8. 2 hydroxy 3 oxopropionate reductase  NAD, EC 1.1.1, 1.1.1.60
   (R)-Glycerate + NAD+ <-> H+ + NADH + 2 Hydroxy 3 oxopropanoate  (cytosol)

9. Glyoxalate carboligase, EC 4.1.1.47
   2 Glyoxylate + H+ -> CO2 + 2 Hydroxy 3 oxopropanoate  (cytosol)
   Genes: WP_073379221.1

10. Inositol catabolic reactions  lumped
   ATP + 2-Inosose -> ADP + Dihydroxyacetone phosphate + 2 H+ + Malonate semialdehyde  (cytosol)

11. Maltodextrin glucosidase  dextrin
   2 H2O + Dextrin -> 2 D-Glucose  (cytosol)
   Genes: WP_073380917.1

Genes: WP_073381663.1, WP_073378738.1, WP_073377815.1, WP_073378659.1, WP_073378724.1, WP_073379221.1, WP_073380917.1

Subsystem: Carbohydrates and related molecules